(S)-lactate fermentation to propanoate, acetate and hydrogen in Pylaiella littoralis
Subsystem of phaeogem Pylaiella littoralis, a genome-scale metabolic model of Pylaiella littoralis. It holds 8 reactions and 22 genes.

- ATP + acetate <-> ADP + acetyl phosphate in the cytosol. ATP:acetate phosphotransferase, encoded by P_littoralis_Contig286_40_1.
- phosphate + acetyl-CoA <-> acetyl phosphate + coenzyme A in the cytosol. Acetyl-CoA:orthophosphate acetyltransferase, encoded by (P_littoralis_Contig440_52_2) or (P_littoralis_Contig54_129_4).
- (S)-malate <-> fumarate + H2O in the cytosol. (S)-Malate hydro-lyase, encoded by (P_littoralis_Contig923_16_5) or (P_littoralis_Contig11_9_2) or (P_littoralis_Contig750_8_1).
- a menaquinol + fumarate <-> a menaquinone + succinate in the cytosol. FRD, encoded by (P_littoralis_Contig588_37_1) or (P_littoralis_Contig137_25_1) or (P_littoralis_Contig35_190_1) or (P_littoralis_Contig1204_7_1) or (P_littoralis_Contig980_15_1).
- (S)-malate + NAD+ <-> oxaloacetate + NADH + H+ in the cytosol. (S)-malate:NAD+ oxidoreductase, encoded by (P_littoralis_Contig65_30_2) or (P_littoralis_Contig23_117_3) or (P_littoralis_Contig543_39_1) or (P_littoralis_Contig548_13_1) or (P_littoralis_Contig36_151_1) or (P_littoralis_Contig36_151_1 and P_littoralis_Contig543_39_1) or (P_littoralis_Contig543_28_2).
- (R)-methylmalonyl-CoA <-> succinyl-CoA in the cytosol. (R)-2-Methyl-3-oxopropanoyl-CoA CoA-carbonylmutase, encoded by P_littoralis_Contig67_114_1.
- pyruvate + hydrogencarbonate + ATP -> H+ + oxaloacetate + ADP + phosphate in the cytosol. Pyruvate:carbon-dioxide ligase (ADP-forming), encoded by (P_littoralis_Contig33_86_2) or (P_littoralis_Contig182_105_7) or (P_littoralis_Contig333_9_1).
- (S)-methylmalonyl-CoA [cytosol] + H+ [extracellular] + Na+ [cytosol] -> CO2 [cytosol] + propanoyl-CoA [cytosol] + Na+ [extracellular]. (S)-2-Methyl-3-oxopropanoyl-CoA carboxy-lyase, encoded by P_littoralis_Contig94_32_2.